DUMP biosynthesis in Marinococcus luteus

Class: Pyrimidine metabolism. Proteins placed by automatic annotation (unreviewed entries).

Sub-pathway: dUMP from dCTP
Step 1 of 1: dCTP deaminase (dUMP-forming) (EC 3.5.4.30). Genes: dcd (SAMN05421781_2064, A0A1H2VFF5)
  dCTP + 2 H2O = dUMP + NH4(+) + diphosphate [RHEA:19205]
